Fatty acid synthesis in Dehalogenimonas alkenigignens IP3 3
Subsystem of EMBL GEMs Dehalogenimonas alkenigignens IP3 3, a genome-scale metabolic model of Dehalogenimonas alkenigignens IP3 3. It holds 3 reactions.
The model file names no subsystems; reactions are grouped by the subsystem or pathway that their identifiers have in BiGG, VMH, KEGG or MetaCyc, so a group may be only a fragment of its pathway.

- Decanoyl-ACP (n-C10:0ACP) + 3 H+ + Malonyl-[acyl-carrier protein] + 2 NADPH -> Acyl carrier protein + CO2 + Dodecanoyl-ACP (n-C12:0ACP) + H2O + 2 NADP+ in the cytosol. Fatty acid biosynthesis (n-C12:0), no gene assigned.
- Dodecanoyl-ACP (n-C12:0ACP) + 3 H+ + Malonyl-[acyl-carrier protein] + 2 NADPH -> Acyl carrier protein + CO2 + H2O + Myristoyl-ACP (n-C14:0ACP) + 2 NADP+ in the cytosol. Fatty acid biosynthesis (n-C14:0), no gene assigned.
- 3 H+ + Malonyl-[acyl-carrier protein] + 2 NADPH + Octadecanoyl-ACP (n-C18:0ACP) -> Acyl carrier protein + CO2 + H2O + 2 NADP+ + Eicosanoyl-ACP (n-C20:0) in the cytosol. Fatty acid biosynthesis (n-C20:0), no gene assigned.